Pathway: Lysine degradation - Paenibacillus sp. JDR-2
KEGG pathway pjd00310
Organism: Paenibacillus sp. JDR-2 (Prokaryotes > Bacteria > Bacilli > Paenibacillus)
Genes are placed on KEGG's reference pathway by orthology. The organism may not use every step.
Class: Metabolism > Amino acid metabolism

[Reactions]
  Acetoacetyl-CoA => Acetyl-CoA. 2 Acetyl-CoA <=> CoA + Acetoacetyl-CoA (R00238, EC 2.3.1.9). Catalysed by acetyl-CoA C-acetyltransferase: Pjdr2_2766.
  [Dihydrolipoyllysine-residue succinyltransferase] S-glutaryldihydrolipoyllysine => Glutaryl-CoA. Glutaryl-CoA + Enzyme N6-(dihydrolipoyl)lysine <=> CoA + [Dihydrolipoyllysine-residue succinyltransferase] S-glutaryldihydrolipoyllysine (R02571, EC 2.3.1.61). Catalysed by 2-oxoglutarate dehydrogenase E2 component (dihydrolipoamide succinyltransferase): Pjdr2_4725.
  Enzyme N6-(dihydrolipoyl)lysine => Enzyme N6-(lipoyl)lysine. Enzyme N6-(dihydrolipoyl)lysine + NAD+ <=> Enzyme N6-(lipoyl)lysine + NADH + H+ (R07618, EC 1.8.1.4). Catalysed by dihydrolipoyl dehydrogenase: Pjdr2_2320, Pjdr2_2653, Pjdr2_1144.
  4-Trimethylammoniobutanal => 4-Trimethylammoniobutanoate. 4-Trimethylammoniobutanal + NAD+ + H2O <=> 4-Trimethylammoniobutanoate + NADH + H+ (R03283, EC 1.2.1.3). Catalysed by aldehyde dehydrogenase (NAD+): Pjdr2_5985.

[Compounds on the reference map, across all species]
Acetyl-CoA; 2-Oxoglutarate; Glycine; Succinate; L-Lysine; Thiamin diphosphate; Butanoyl-CoA; Acetoacetate; 2-Oxoadipate; Acetoacetyl-CoA; L-Pipecolate; 5-Aminopentanoate; N6-(L-1,3-Dicarboxypropyl)-L-lysine; (S)-2,3,4,5-Tetrahydropyridine-2-carboxylate; Carnitine; Glutarate; Glutaryl-CoA; D-Lysine; Crotonoyl-CoA; L-2-Aminoadipate; 5-Aminopentanamide; (R)-2-Hydroxyglutarate; (3S)-3,6-Diaminohexanoate; (S)-3-Hydroxybutanoyl-CoA; 4-Trimethylammoniobutanal; 4-Trimethylammoniobutanoate; (3S,5S)-3,5-Diaminohexanoate; Procollagen 5-hydroxy-L-lysine; (3S)-3-Hydroxy-N6,N6,N6-trimethyl-L-lysine; Cadaverine; Protein lysine; N6-Acetyl-L-lysine; 5-Acetamidopentanoate; (S)-2-Hydroxyglutarate; 6-Amino-2-oxohexanoate; 5-Oxopentanoate; 5-Phosphooxy-L-lysine; (S)-5-Amino-3-oxohexanoic acid; N6,N6,N6-Trimethyl-L-lysine; D-Lysopine; L-2-Aminoadipate 6-semialdehyde; Delta1-Piperideine-2-carboxylate; 5-(D-Galactosyloxy)-L-lysine-procollagen; (2R,5S)-2,5-Diaminohexanoate; L-3-Aminobutyryl-CoA; Protein N6-methyl-L-lysine; Protein N6,N6-dimethyl-L-lysine; Protein N6,N6,N6-trimethyl-L-lysine; 6-Acetamido-2-oxohexanoate; 2-Amino-5-oxohexanoate; [Dihydrolipoyllysine-residue succinyltransferase] S-glutaryldihydrolipoyllysine; 5-Aminopentanal; Enzyme N6-(lipoyl)lysine; Enzyme N6-(dihydrolipoyl)lysine; L-Hydroxylysine; 4-Carboxy-1-hydroxybutyryl-ThPP

[Related pathways]
  Citrate cycle (TCA cycle); Lysine biosynthesis; Biotin metabolism
